# RNA processing > pre-mRNA splicing > U1/U2/U4/U5-associated Sm accessory ribonucleoprotein complex > component Sm-E

Organism: Physcomitrium patens
Source: MapMan bin assignment (PLAZA 5.0)

Genes assigned to this bin (3):
- Pp3c2_10270
- Pp3c14_15210
- Pp3c17_6070

Identifier: 16.2.2.5
Parent bin: RNA processing > pre-mRNA splicing > U1/U2/U4/U5-associated Sm accessory ribonucleoprotein complex
